Glutathione metabolism in Naegleria gruberi strain NEG-M
Subsystem of Path2Models BMID000000141642, a genome-scale metabolic model of Naegleria gruberi strain NEG-M. It holds 21 reactions and 36 genes.
The model assigns no subsystems; reactions are grouped by the KEGG pathway of their KEGG reaction, so a group may be only a fragment of its pathway. Arrows are two-way because the pipeline did not curate directions.

1. D-glucose-6-phosphate:NADP+ 1-oxidoreductase (MNXR2456_i), EC 1.1.1.49
   H(+) + 6-O-phosphono-D-glucono-1,5-lactone + NADPH <-> NADP(+) + beta-D-glucose 6-phosphate(2-)  (intracellular)
   Genes: NAEGRDRAFT_78375

2. 6-phospho-D-gluconate:NADP+ 2-oxidoreductase (decarboxylating) (MNXR2793_i), EC 1.1.1.-, 1.1.1.44
   CO(2) + D-ribulose 5-phosphate(2-) + NADPH <-> 6-phosphonatooxy-D-gluconate + NADP(+)  (intracellular)
   Genes: NAEGRDRAFT_77240

3. Isocitrate:NADP+ oxidoreductase (decarboxylating) (MNXR31729_i), EC 1.1.1.42
   CO(2) + 2-oxoglutarate + NADPH <-> NADP(+) + isocitrate(3-)  (intracellular)
   Genes: NAEGRDRAFT_82731 or NAEGRDRAFT_70009 or NAEGRDRAFT_80807

4. trypanathione:NADP+ oxidoreductase (MNXR15452_i), EC 1.8.1.12
   H(+) + trypanothione disulfide(1+) + NADPH <-> trypanothione(1+) + NADP(+)  (intracellular)
   Genes: NAEGRDRAFT_31365 or NAEGRDRAFT_56348 or NAEGRDRAFT_58675

5. 2'-deoxyribonucleoside-diphosphate:trypanothione-disulfide 2'-oxidoreductase (MNXR18054_i), EC 1.17.4.1
   H2O + 2'-deoxyribonucleoside diphosphate + trypanothione disulfide(1+) <-> trypanothione(1+) + ribonucleoside diphosphate  (intracellular)
   Genes: NAEGRDRAFT_31365 or NAEGRDRAFT_56348 or NAEGRDRAFT_58675

6. trypanothione:hydroperoxide oxidoreductase (MNXR60754_i), EC 1.11.1.15
   H2O + trypanothione disulfide(1+) + a primary alcohol <-> trypanothione(1+) + alkyl hydroperoxide  (intracellular)
   Genes: NAEGRDRAFT_31365 or NAEGRDRAFT_56348 or NAEGRDRAFT_58675

7. 2'-deoxyribonucleoside-diphosphate:tryparedoxin-disulfide 2'-oxidoreductase (MNXR18053_i), EC 1.17.4.1
   H2O + 2'-deoxyribonucleoside diphosphate + Tryparedoxin disulfide <-> ribonucleoside diphosphate + Tryparedoxin  (intracellular)
   Genes: NAEGRDRAFT_31365 or NAEGRDRAFT_56348 or NAEGRDRAFT_58675

8. L-ornithine carboxy-lyase (putrescine-forming) (MNXR3986_i), EC 4.1.1.17
   H(+) + L-ornithinium(1+) <-> putrescine + CO(2)  (intracellular)
   Genes: NAEGRDRAFT_30077 or NAEGRDRAFT_80669

9. S-adenosylmethioninamine:putrescine 3-aminopropyltransferase (MNXR4892_i), EC 2.5.1.16
   H(+) + spermidine(3+) + 5'-S-methyl-5'-thioadenosine <-> putrescine + S-adenosylmethioninaminium  (intracellular)
   Genes: NAEGRDRAFT_55563

10. S-adenosylmethioninamine:spermidine 3-aminopropyltransferase (MNXR4895_i), EC 2.5.1.16, 2.5.1.22
   H(+) + 5'-S-methyl-5'-thioadenosine + spermine(4+) <-> spermidine(3+) + S-adenosylmethioninaminium  (intracellular)
   Genes: NAEGRDRAFT_55563

11. S-adenosylmethioninamine:cadaverine 3-aminopropyltransferase (MNXR60752_i), EC 2.5.1.16
   H(+) + 5'-S-methyl-5'-thioadenosine + aminopropylcadaverine <-> S-adenosylmethioninaminium + cadaverine  (intracellular)
   Genes: NAEGRDRAFT_55563

12. (5-Glutamyl)-peptide:amino-acid 5-glutamyltransferase (MNXR48635_i), EC 2.3.2.2
   H2O + R-S-Glutathione <-> H(+) + R-S-Cysteinylglycine + L-glutamate  (intracellular)
   Genes: NAEGRDRAFT_55817 or NAEGRDRAFT_78632

13. R04951 (MNXR15854_i), EC 3.4.11.1, 3.4.11.2, 3.4.11.23, 3.4.13.-
   H2O + R-S-Cysteinylglycine <-> S-alkyl-L-cysteine + glycine  (intracellular)
   Genes: NAEGRDRAFT_78195 or NAEGRDRAFT_82309

14. gamma-L-glutamyl-L-cysteine:glycine ligase (ADP-forming) (MNXR2832_i), EC 6.3.2.3
   H(+) + glutathione + ADP + phosphate <-> glycine + ATP + L-gamma-glutamyl-L-cysteinate(1-)  (intracellular)
   Genes: NAEGRDRAFT_77369

15. L-glutamate:L-cysteine gamma-ligase (ADP-forming) (MNXR32879_i), EC 6.3.2.2
   H(+) + L-gamma-glutamyl-L-cysteinate(1-) + ADP + phosphate <-> ATP + L-cysteine zwitterion + L-glutamate  (intracellular)
   Genes: NAEGRDRAFT_70459 or NAEGRDRAFT_79090

16. L-cysteinylglycine dipeptidase (MNXR718_i), EC 3.4.11.1, 3.4.11.2, 3.4.11.23, 3.4.13.-, 3.4.13.18, 3.4.13.3
   H2O + L-cysteinylglycine <-> glycine + L-cysteine zwitterion  (intracellular)
   Genes: NAEGRDRAFT_78195 or NAEGRDRAFT_82309

17. glutathione gamma-glutamylaminopeptidase (MNXR31648_i), EC 2.3.2.2, 3.4.11.4, 3.4.19.13
   H2O + glutathione <-> L-cysteinylglycine + L-glutamate  (intracellular)
   Genes: NAEGRDRAFT_55817 or NAEGRDRAFT_78632

18. glutathione:L-amino-acid 5-glutamyltransferase (MNXR54737_i), EC 2.3.2.2
   H(+) + an L-amino acid + glutathione <-> 5-L-glutamyl amino acid + L-cysteinylglycine  (intracellular)
   Genes: NAEGRDRAFT_55817 or NAEGRDRAFT_78632

19. 5-oxo-L-proline amidohydrolase (ATP-hydrolysing) (MNXR33124_i), EC 3.5.2.9
   2 H2O + ATP + 5-oxo-L-prolinate <-> H(+) + ADP + L-glutamate + phosphate  (intracellular)
   Genes: NAEGRDRAFT_82976

20. RX:glutathione R-transferase (MNXR51629_i), EC 2.5.1.18
   hexyl group + R-S-Glutathione <-> glutathione + RX  (intracellular)
   Genes: NAEGRDRAFT_30189 or NAEGRDRAFT_32614 or NAEGRDRAFT_44841 or NAEGRDRAFT_55912 or NAEGRDRAFT_56163 or NAEGRDRAFT_58030 or NAEGRDRAFT_60266 or NAEGRDRAFT_66614 or NAEGRDRAFT_69908 or NAEGRDRAFT_70848 or NAEGRDRAFT_71505 or NAEGRDRAFT_72682 or NAEGRDRAFT_74953 or NAEGRDRAFT_81941

21. glutathione:hydrogen-peroxide oxidoreductase (MNXR2828_i), EC 1.11.1.9
   hydrogen peroxide + 2 glutathione <-> glutathione disulfide(2-) + 2 H2O  (intracellular)
   Genes: NAEGRDRAFT_30206 or NAEGRDRAFT_35731 or NAEGRDRAFT_55902

Genes: NAEGRDRAFT_77240, NAEGRDRAFT_78375, NAEGRDRAFT_55563, NAEGRDRAFT_30077, NAEGRDRAFT_80669, NAEGRDRAFT_55817, NAEGRDRAFT_78632, NAEGRDRAFT_30206, NAEGRDRAFT_35731, NAEGRDRAFT_55902, NAEGRDRAFT_82731, NAEGRDRAFT_70009, NAEGRDRAFT_80807, NAEGRDRAFT_77369, NAEGRDRAFT_70459, NAEGRDRAFT_79090, NAEGRDRAFT_82976, NAEGRDRAFT_30189, NAEGRDRAFT_32614, NAEGRDRAFT_44841, NAEGRDRAFT_55912, NAEGRDRAFT_56163, NAEGRDRAFT_58030, NAEGRDRAFT_60266, NAEGRDRAFT_66614, NAEGRDRAFT_69908, NAEGRDRAFT_70848, NAEGRDRAFT_71505, NAEGRDRAFT_72682, NAEGRDRAFT_74953, NAEGRDRAFT_81941, NAEGRDRAFT_31365, NAEGRDRAFT_56348, NAEGRDRAFT_58675, NAEGRDRAFT_78195, NAEGRDRAFT_82309